EMBL GEMs Hellea balneolensis DSM 19091: Citric Acid Cycle
Organism: Hellea balneolensis DSM 19091
10 reactions and 10 genes.
The model file names no subsystems; reactions are grouped by the subsystem or pathway that their identifiers have in BiGG, VMH, KEGG or MetaCyc, so a group may be only a fragment of its pathway.

reaction | equation | compartment | EC | gene rule | PMID
Oxoglutarate dehydrogenase (dihydrolipoamide S-succinyltransferase) | Coenzyme A + S Succinyldihydrolipoamide => Succinyl-CoA + Dihydrolipoamide | cytosol | 2.3.1.61 | WP_026942181.1 | -
Succinyl-CoA synthetase (ADP-forming) | ATP + Coenzyme A + Succinate <=> ADP + Phosphate + Succinyl-CoA | cytosol | 6.2.1.5 | WP_026942183.1 and WP_026942184.1 | -
Fumarase | Fumarate + H2O <=> L-Malate | cytosol | 4.2.1.2 | WP_026941851.1 | -
Malate dehydrogenase | L-Malate + Nicotinamide adenine dinucleotide <=> H+ + Nicotinamide adenine dinucleotide - reduced + Oxaloacetate | cytosol | 1.1.1.37 | WP_026942189.1 | -
Citrate synthase | Acetyl-CoA + H2O + Oxaloacetate => Citrate + Coenzyme A + H+ | cytosol | 2.3.3.3 | WP_026942106.1 | -
Aconitase | Citrate <=> Isocitrate | cytosol | 4.2.1.3 | WP_026942547.1 | -
Aconitase (half-reaction B, Isocitrate hydro-lyase) | Cis-Aconitate + H2O <=> Isocitrate | cytosol | 4.2.1.3 | WP_026942547.1 | -
Isocitrate dehydrogenase (NADP) | Isocitrate + Nicotinamide adenine dinucleotide phosphate <=> 2-Oxoglutarate + CO2 + Nicotinamide adenine dinucleotide phosphate - reduced | cytosol | 1.1.1.42 | WP_026940869.1 or WP_026940871.1 | -
Aconitase (half-reaction A, Citrate hydro-lyase) | Citrate <=> Cis-Aconitate + H2O | cytosol | 4.2.1.3 | WP_026942547.1 | -
Succinate dehydrogenase | Flavin adenine dinucleotide reduced + Fumarate => Flavin adenine dinucleotide oxidized + Succinate | cytosol | 1.3.5.1 | WP_026942898.1 | -